L-asparagine biosynthesis in Pan paniscus

Class: Amino-acid biosynthesis. Proteins placed by automatic annotation (unreviewed entries).

Sub-pathway: L-asparagine from L-aspartate (L-Gln route)
Step 1 of 1: asparagine synthase (glutamine-hydrolyzing) (EC 6.3.5.4). Genes: ENSPPAG00000033201.1 (A0A2R9AS69)
  L-aspartate + L-glutamine + ATP + H2O = L-asparagine + L-glutamate + AMP + diphosphate + H(+) [RHEA:12228]
